Lipid IV(A) biosynthesis in Swaminathania salitolerans

Class: Glycolipid biosynthesis. Proteins placed by automatic annotation (unreviewed entries).

Sub-pathway: lipid IV(A) from (3R)-3-hydroxytetradecanoyl-[acyl-carrier-protein] and UDP-N-acetyl-alpha-D-glucosamine
Step 2 of 6: UDP-3-O-acyl-N-acetylglucosamine deacetylase (EC 3.5.1.108). Genes: lpxC (SSA02_14190, A0A511BPJ1)
  a UDP-3-O-[(3R)-3-hydroxyacyl]-N-acetyl-alpha-D-glucosamine + H2O = a UDP-3-O-[(3R)-3-hydroxyacyl]-alpha-D-glucosamine + acetate [RHEA:67816]
Step 6 of 6: tetraacyldisaccharide 4'-kinase (EC 2.7.1.130). Genes: lpxK (SSA02_07880, A0A511BMY7)
  a lipid A disaccharide + ATP = a lipid IVA + ADP + H(+) [RHEA:67840]
